G-protein beta:gamma signalling

Organism: Xenopus tropicalis
Source: Reactome R-XTR-397795

Inferred computationally, by protein orthology, from the curated human pathway; names of forms and residue numbers follow that pathway's proteins.

Part of: GPCR downstream signalling
Child pathways:
- G beta:gamma signalling through CDC42
- G beta:gamma signalling through PI3Kgamma

Evidence (PubMed): 18834311

Genes (sub-pathways included) (18): A0A6I8PNV7, arhgef6, cdc42, gnb1, gnb3, gnb4, gnb5, gng10, gng12, gng3, gng4, gng7, gngt1, pak1, pik3cg, pik3r5, pik3r6, rhoa